A KEGG organism pathway
Organism: Homoserinimonas hongtaonis (Prokaryotes > Bacteria > Actinomycetota > Homoserinimonas)
Genes are placed on KEGG's reference pathway by orthology. The organism may not use every step.

Reaction sequence 1
1. beta-D-Glucose 6-phosphate => D-Glucono-1,5-lactone 6-phosphate. beta-D-Glucose 6-phosphate + NADP+ <=> D-Glucono-1,5-lactone 6-phosphate + NADPH + H+ (R02736, EC 1.1.1.363, 1.1.1.49). Catalysed by glucose-6-phosphate 1-dehydrogenase: C2138_06465. Alternatively: beta-D-Glucose 6-phosphate + NAD+ <=> D-Glucono-1,5-lactone 6-phosphate + NADH + H+ (R10907, EC 1.1.1.363). Catalysed by glucose-6-phosphate 1-dehydrogenase: C2138_06465.
2. D-Glucono-1,5-lactone 6-phosphate => 6-Phospho-D-gluconate. D-Glucono-1,5-lactone 6-phosphate + H2O <=> 6-Phospho-D-gluconate (R02035, EC 3.1.1.31). Catalysed by 6-phosphogluconolactonase: pgl (C2138_06475); 6-phosphogluconolactonase: C2138_07365.
3. 6-Phospho-D-gluconate => D-Ribulose 5-phosphate. 6-Phospho-D-gluconate + NADP+ <=> D-Ribulose 5-phosphate + CO2 + NADPH + H+ (R01528, EC 1.1.1.44). Catalysed by 6-phosphogluconate dehydrogenase: C2138_09885. Alternatively: 6-Phospho-D-gluconate + NAD+ <=> D-Ribulose 5-phosphate + CO2 + NADH + H+ (R10221, EC 1.1.1.343). Catalysed by 6-phosphogluconate dehydrogenase: C2138_09885.
4. D-Ribulose 5-phosphate <=> D-Xylulose 5-phosphate (R01529, EC 5.1.3.1). Catalysed by ribulose-phosphate 3-epimerase: rpe (C2138_06695).
5. From the product of step 3: D-Ribulose 5-phosphate <=> D-Ribose 5-phosphate. D-Ribose 5-phosphate <=> D-Ribulose 5-phosphate (R01056, EC 5.3.1.6). Catalysed by ribose 5-phosphate isomerase B: C2138_08055.
6. D-Ribose 5-phosphate + D-Xylulose 5-phosphate <=> Sedoheptulose 7-phosphate + D-Glyceraldehyde 3-phosphate. Sedoheptulose 7-phosphate + D-Glyceraldehyde 3-phosphate <=> D-Ribose 5-phosphate + D-Xylulose 5-phosphate (R01641, EC 2.2.1.1). Catalysed by transketolase: C2138_06450.
7. Sedoheptulose 7-phosphate + D-Glyceraldehyde 3-phosphate <=> D-Erythrose 4-phosphate + D-Fructose 6-phosphate (R08575, EC 2.2.1.2). Catalysed by transaldolase: tal (C2138_06455).
8. D-Erythrose 4-phosphate + D-Xylulose 5-phosphate <=> D-Fructose 6-phosphate + D-Glyceraldehyde 3-phosphate. D-Fructose 6-phosphate + D-Glyceraldehyde 3-phosphate <=> D-Erythrose 4-phosphate + D-Xylulose 5-phosphate (R01067, EC 2.2.1.1). Catalysed by transketolase: C2138_06450.
9. D-Fructose 6-phosphate <=> alpha-D-Glucose 6-phosphate. alpha-D-Glucose 6-phosphate <=> D-Fructose 6-phosphate (R13199, EC 5.3.1.9). Catalysed by glucose-6-phosphate isomerase: C2138_06460.
10. alpha-D-Glucose 6-phosphate <=> beta-D-Glucose 6-phosphate (R02739, EC 5.3.1.9). Catalysed by glucose-6-phosphate isomerase: C2138_06460.

Reaction sequence 2
1. D-Ribulose 5-phosphate + Formaldehyde <=> D-arabino-Hex-3-ulose 6-phosphate (R05338, EC 4.1.2.43). Catalysed by 3-hexulose-6-phosphate synthase: C2138_08145.
2. D-arabino-Hex-3-ulose 6-phosphate <=> D-Fructose 6-phosphate (R05339, EC 5.3.1.27). Catalysed by 6-phospho-3-hexuloisomerase: hxlB (C2138_08150).
3. D-Fructose 6-phosphate => D-Fructose 1,6-bisphosphate. ATP + D-Fructose 6-phosphate <=> ADP + D-Fructose 1,6-bisphosphate (R00756, EC 2.7.1.11). Catalysed by ATP-dependent phosphofructokinase / diphosphate-dependent phosphofructokinase: C2138_00265.
4. D-Fructose 1,6-bisphosphate <=> D-Glyceraldehyde 3-phosphate. D-Fructose 1,6-bisphosphate <=> Glycerone phosphate + D-Glyceraldehyde 3-phosphate (R01068, EC 4.1.2.13). Catalysed by fructose-bisphosphate aldolase, class II: C2138_09655.

Further reactions
* D-Ribose 5-phosphate <=> 5-Phospho-alpha-D-ribose 1-diphosphate. ATP + D-Ribose 5-phosphate <=> AMP + 5-Phospho-alpha-D-ribose 1-diphosphate (R01049, EC 2.7.6.1). Catalysed by ribose-phosphate pyrophosphokinase: C2138_09905.
* D-Fructose 6-phosphate <=> D-Fructose 1,6-bisphosphate. Diphosphate + D-Fructose 6-phosphate <=> Orthophosphate + D-Fructose 1,6-bisphosphate (R00764, EC 2.7.1.90). Catalysed by ATP-dependent phosphofructokinase / diphosphate-dependent phosphofructokinase: C2138_00265.
* D-Fructose 1,6-bisphosphate => D-Fructose 6-phosphate. D-Fructose 1,6-bisphosphate + H2O <=> D-Fructose 6-phosphate + Orthophosphate (R00762, EC 3.1.3.11). Catalysed by fructose-1,6-bisphosphatase II: glpX (C2138_09650).
* alpha-D-Glucose 6-phosphate <=> beta-D-Fructose 6-phosphate (R02740, EC 5.3.1.9). Catalysed by glucose-6-phosphate isomerase: C2138_06460.
* D-Gluconic acid => 6-Phospho-D-gluconate. ATP + D-Gluconic acid <=> ADP + 6-Phospho-D-gluconate (R01737, EC 2.7.1.12). Catalysed by gluconokinase: C2138_09880.
* D-Ribose <=> D-Ribose 5-phosphate. ATP + D-Ribose <=> ADP + D-Ribose 5-phosphate (R01051, EC 2.7.1.15). Catalysed by ribokinase: C2138_05480.
* alpha-D-Ribose 1-phosphate <=> D-Ribose 5-phosphate (R01057, EC 5.4.2.2). Catalysed by phosphoglucomutase: C2138_00415.
* 2-Deoxy-D-ribose 5-phosphate <=> D-Glyceraldehyde 3-phosphate. 2-Deoxy-D-ribose 5-phosphate <=> D-Glyceraldehyde 3-phosphate + Acetaldehyde (R01066, EC 4.1.2.4). Catalysed by deoxyribose-phosphate aldolase: deoC (C2138_04295).
* Deoxyribose <=> 2-Deoxy-D-ribose 5-phosphate. 2-Deoxy-D-ribose 5-phosphate + ADP <=> Deoxyribose + ATP (R02750, EC 2.7.1.15). Catalysed by ribokinase: C2138_05480.

Name of this pathway: Pentose phosphate pathway - Homoserinimonas hongtaonis
KEGG pathway salc00030
Class: Metabolism > Carbohydrate metabolism

Modules complete in this genome
* Formaldehyde assimilation, ribulose monophosphate pathway (M00345)
* Pentose phosphate pathway (Pentose phosphate cycle) (M00004)
* PRPP biosynthesis, ribose-5P => PRPP (M00005)
* Pentose phosphate pathway, oxidative phase, glucose-6P => ribulose-5P (M00006)
* Pentose phosphate pathway, non-oxidative phase, fructose-6P => ribose-5P (M00007)
